Pyridoxal 5'-phosphate salvage in Massilia violaceinigra

Class: Cofactor metabolism. Proteins placed by automatic annotation (unreviewed entries).

Sub-pathway: pyridoxal 5'-phosphate from pyridoxine 5'-phosphate
Step 1 of 1: pyridoxal 5'-phosphate synthase (EC 1.4.3.5). Genes: pdxH (CR152_11255, A0A2D2DJ79)
  pyridoxine 5'-phosphate + O2 = pyridoxal 5'-phosphate + H2O2 [RHEA:15149]
  pyridoxamine 5'-phosphate + O2 + H2O = pyridoxal 5'-phosphate + H2O2 + NH4(+) [RHEA:15817]
